EMBL GEMs Bacillus daliensis CGMCC 1 10369: Pyruvate metabolism
Organism: Bacillus daliensis CGMCC 1 10369
9 reactions and 10 genes.
The model file names no subsystems; reactions are grouped by the subsystem or pathway that their identifiers have in BiGG, VMH, KEGG or MetaCyc, so a group may be only a fragment of its pathway.

- Acetate + ATP ⇌ Acetyl phosphate + ADP in the cytosol. Acetate kinase (EC 2.7.2.15), encoded by WP_090841167.1.
- Acetyl-CoA + Phosphate ⇌ Acetyl phosphate + CoA in the cytosol. Phosphotransacetylase (EC 2.3.1.8), encoded by WP_090844685.1.
- Acetate + ATP + CoA → Acetyl-CoA + AMP + Diphosphate in the cytosol. Acetyl-CoA synthetase (EC 6.2.1.1), encoded by WP_090843089.1 or (WP_090843089.1 and WP_090844726.1).
- Acetaldehyde + CoA + NAD+ ⇌ Acetyl-CoA + H+ + NADH in the cytosol. Acetaldehyde dehydrogenase (acetylating) (EC 1.2.1.10), encoded by WP_090842583.1.
- Acetol + H+ + NADPH → (S)-Propane-1,2-diol + NADP+ in the cytosol. Aldose reductase (acetol), no gene assigned.
- H+ + Oxaloacetate → CO2 + Pyruvate in the cytosol. Oxaloacetate decarboxylase (EC 4.1.1.3), encoded by WP_090843586.1.
- CoA + Pyruvate → Acetyl-CoA + Formate in the cytosol. Pyruvate formate lyase (EC 2.3.1.54), encoded by WP_090843355.1.
- Acetaldehyde + H+ + NADH → Ethanol + NAD+ in the cytosol. Alcohol dehydrogenase  reverse rxn  acetaldehyde   ethanol (EC 1.1.1.71), encoded by WP_090842549.1 or WP_090843369.1.
- Ethanol + NAD+ ⇌ Acetaldehyde + H+ + NADH in the cytosol. Alcohol dehydrogenase (ethanol) (EC 1.1.1.71), encoded by WP_090842549.1 or WP_090842916.1 or WP_090843369.1.